AMP biosynthesis via de novo pathway in Mycolicibacterium helvum

Class: Purine metabolism. Proteins placed by automatic annotation (unreviewed entries).

Sub-pathway: AMP from IMP
Step 1 of 2: adenylosuccinate synthase (EC 6.3.4.4). Genes: purA (MHEL_16340, A0A7I7T4F9)
  IMP + L-aspartate + GTP = N(6)-(1,2-dicarboxyethyl)-AMP + GDP + phosphate + 2 H(+) [RHEA:15753]
Step 2 of 2: adenylosuccinate lyase (EC 4.3.2.2). Genes: purB (MHEL_29060, A0A7I7T792)
  N(6)-(1,2-dicarboxyethyl)-AMP = fumarate + AMP [RHEA:16853]
  (2S)-2-[5-amino-1-(5-phospho-beta-D-ribosyl)imidazole-4-carboxamido]succinate = 5-amino-1-(5-phospho-beta-D-ribosyl)imidazole-4-carboxamide + fumarate [RHEA:23920]
